Organism: Herbaspirillum aquaticum. Proteins placed by automatic annotation (unreviewed entries).

Sub-pathway: protoheme from protoporphyrin-IX
Step 1 of 1: protoporphyrin ferrochelatase (EC 4.98.1.1); coproporphyrin ferrochelatase (EC 4.99.1.9). Genes: hemH (CEJ45_17975, A0A225SPY1)
  heme b + 2 H(+) = protoporphyrin IX + Fe(2+) [RHEA:22584]
  Fe-coproporphyrin III + 2 H(+) = coproporphyrin III + Fe(2+) [RHEA:49572]

Not placed at a step:
Other members. Genes: CEJ45_01070 (A0A225T3P2)

Pathway: protoheme biosynthesis (porphyrin-containing compound metabolism) in Herbaspirillum aquaticum.
